A KEGG organism pathway
Organism: Entamoeba histolytica (Eukaryotes > Protists > Amoebozoa > Entamoeba)
Projected from a reference pathway through KEGG orthologs, so not all of it need apply to this organism.

## Reactions
- Selenate => Adenylyl selenate. ATP + Selenate <=> Diphosphate + Adenylyl selenate (R04929, EC 2.7.7.4). Catalysed by sulfate adenylyltransferase: 79.t00002 (EHI_197160).
- L-Selenocysteine => L-Selenocystathionine. O-Phosphorylhomoserine + L-Selenocysteine <=> L-Selenocystathionine + Orthophosphate (R04944, EC 2.5.1.48). Catalysed by cystathionine gamma-synthase: 389.t00003 (EHI_142250), 132.t00018 (EHI_144610).
- L-Selenomethionine => Selenomethionyl-tRNA(Met). ATP + L-Selenomethionine + tRNA(Met) <=> AMP + Diphosphate + Selenomethionyl-tRNA(Met) (R04773, EC 6.1.1.10). Catalysed by methionyl-tRNA synthetase: 102.t00015 (EHI_079860).
- L-Selenocysteine => L-Selenocystathionine. O-Succinyl-L-homoserine + L-Selenocysteine <=> L-Selenocystathionine + Succinate (R04946, EC 2.5.1.48). Catalysed by cystathionine gamma-synthase: 389.t00003, 132.t00018.
- Selenite => Hydrogen selenide. Hydrogen selenide + 3 NADP+ + 3 H2O <=> Selenite + 3 NADPH + 5 H+ (R03596, EC 1.8.1.9). Catalysed by thioredoxin reductase (NADPH): 23.t00001 (EHI_155440).
- Methylselenic acid => Methaneselenol. 2 NADPH + 2 H+ + Methylselenic acid <=> 2 NADP+ + 2 H2O + Methaneselenol (R09372, EC 1.8.1.9). Catalysed by thioredoxin reductase (NADPH): 23.t00001.

Name of this pathway: Selenocompound metabolism - Entamoeba histolytica
KEGG pathway ehi00450
Class: Metabolism > Metabolism of other amino acids
